MapMan bin: External stimuli response > toxic compounds > arsenic > arsenate reductase (HAC)
Species: Zea mays
Database: MapMan bin assignment (PLAZA 5.0)
Identifier: 26.7.2.2
Parent bin: External stimuli response > toxic compounds > arsenic

Genes assigned to this bin (4):
- LOC100281897 (senescence-associated protein DIN1)
- LOC100286331 (senescence-associated protein DIN1)
- LOC100502537 (Rhodanese-like domain-containing protein 19 mitochondrial)
- LOC107303345 (Senescence-associated protein DIN1)
